Organism: Neiella litorisoli. Proteins placed by automatic annotation (unreviewed entries).

Sub-pathway: L-serine from 3-phospho-D-glycerate
Step 1 of 3: phosphoglycerate dehydrogenase (EC 1.1.1.95); 2-oxoglutarate reductase (EC 1.1.1.399). Genes: IC617_18390 (A0A8J6QT45), serA (IC617_04855, A0A8J6R2A4)
  (2R)-3-phosphoglycerate + NAD(+) = 3-phosphooxypyruvate + NADH + H(+) [RHEA:12641]
  (R)-2-hydroxyglutarate + NAD(+) = 2-oxoglutarate + NADH + H(+) [RHEA:49612]
Step 2 of 3: phosphoserine transaminase (EC 2.6.1.52). Genes: IC617_18395 (A0A8J6QVK3), serC (IC617_15985, A0A8J6UGX7)
  O-phospho-L-serine + 2-oxoglutarate = 3-phosphooxypyruvate + L-glutamate [RHEA:14329]
  4-(phosphooxy)-L-threonine + 2-oxoglutarate = (R)-3-hydroxy-2-oxo-4-phosphooxybutanoate + L-glutamate [RHEA:16573]
Step 3 of 3: phosphoserine phosphatase (EC 3.1.3.3). Genes: serB (IC617_13135, A0A8J6QI73)
  O-phospho-D-serine + H2O = D-serine + phosphate [RHEA:24873]
  O-phospho-L-serine + H2O = L-serine + phosphate [RHEA:21208]

Pathway: L-serine biosynthesis (amino-acid biosynthesis) in Neiella litorisoli.
